MapMan bin: Cell cycle organisation > mitosis and meiosis > meiotic recombination > meiotic crossover > class II interference-insensitive crossover pathway > MUS81-dependent pathway > MUS81-EME1 Holliday junction cleavage heterodimer > component MUS81
Species: Zostera marina
Database: MapMan bin assignment (PLAZA 5.0)
Identifier: 13.3.5.5.2.1.1.1
Parent bin: Cell cycle organisation > mitosis and meiosis > meiotic recombination > meiotic crossover > class II interference-insensitive crossover pathway > MUS81-dependent pathway > MUS81-EME1 Holliday junction cleavage heterodimer

Genes assigned to this bin (1):
- Zosma03g31350
